Organism: Sphingobium boeckii. Proteins placed by automatic annotation (unreviewed entries).

Sub-pathway: N(2)-acetyl-L-ornithine from L-glutamate
Step 1 of 4: amino-acid N-acetyltransferase (EC 2.3.1.1); glutamate N-acetyltransferase (EC 2.3.1.35). Genes: argJ (FHS49_003239, A0A7W9AKK5)
  L-glutamate + acetyl-CoA = N-acetyl-L-glutamate + CoA + H(+) [RHEA:24292]
  N(2)-acetyl-L-ornithine + L-glutamate = N-acetyl-L-glutamate + L-ornithine [RHEA:15349]
Step 2 of 4: acetylglutamate kinase (EC 2.7.2.8). Genes: argB (FHS49_000109, A0A7W9AEI7)
  N-acetyl-L-glutamate + ATP = N-acetyl-L-glutamyl 5-phosphate + ADP [RHEA:14629]
Step 3 of 4: N-acetyl-gamma-glutamyl-phosphate reductase (EC 1.2.1.38). Genes: argC (FHS49_001053, A0A7W9AG47)
  N-acetyl-L-glutamate 5-semialdehyde + phosphate + NADP(+) = N-acetyl-L-glutamyl 5-phosphate + NADPH + H(+) [RHEA:21588]
Step 4 of 4: acetylornithine transaminase (EC 2.6.1.11). Genes: argD (FHS49_003061, A0A7W9EF80)
  N(2)-acetyl-L-ornithine + 2-oxoglutarate = N-acetyl-L-glutamate 5-semialdehyde + L-glutamate [RHEA:18049]

Sub-pathway: carbamoyl phosphate from bicarbonate
Step 1 of 1: carbamoyl-phosphate synthase (glutamine-hydrolyzing) (EC 6.3.5.5). Genes: carA (FHS49_003276, A0A7W9AK98)
  hydrogencarbonate + L-glutamine + 2 ATP + H2O = carbamoyl phosphate + L-glutamate + 2 ADP + phosphate + 2 H(+) [RHEA:18633]
  L-glutamine + H2O = L-glutamate + NH4(+) [RHEA:15889]
Step 1 of 1: carbamoyl-phosphate synthase (glutamine-hydrolyzing) (EC 6.3.5.5); carbamoyl-phosphate synthase (ammonia) (EC 6.3.4.16). Genes: carB (FHS49_003278, A0A7W9AKC6)
  hydrogencarbonate + L-glutamine + 2 ATP + H2O = carbamoyl phosphate + L-glutamate + 2 ADP + phosphate + 2 H(+) [RHEA:18633]
  hydrogencarbonate + NH4(+) + 2 ATP = carbamoyl phosphate + 2 ADP + phosphate + 2 H(+) [RHEA:18029]

Sub-pathway: L-arginine from L-ornithine and carbamoyl phosphate
Step 2 of 3: argininosuccinate synthase (EC 6.3.4.5). Genes: argG (FHS49_000119, A0A7W9AED8)
  L-citrulline + L-aspartate + ATP = 2-(N(omega)-L-arginino)succinate + AMP + diphosphate + H(+) [RHEA:10932]
Step 3 of 3: argininosuccinate lyase (EC 4.3.2.1). Genes: argH (FHS49_002608, A0A7W9EF16)
  2-(N(omega)-L-arginino)succinate = fumarate + L-arginine [RHEA:24020]

Pathway: L-arginine biosynthesis (amino-acid biosynthesis) in Sphingobium boeckii.
